# RNA polymerase - Cyclopterus lumpus (lumpfish)
KEGG pathway clum03020
Organism: Cyclopterus lumpus (lumpfish) (Eukaryotes > Animals > Fishes > other Teleostei)
The steps and any description are KEGG's general ones. This genome's genes are matched to them by orthology.
Class: Genetic Information Processing > Transcription

[Genes]
  polr1a (117737189): DNA-directed RNA polymerase I subunit RPA1 [K02999; EC 2.7.7.6]
  polr1h (117738991): DNA-directed RNA polymerase I subunit RPA12 [K03000]
  polr1b (117743859): DNA-directed RNA polymerase I subunit RPA2 [K03002; EC 2.7.7.6]
  polr1f (117739563): DNA-directed RNA polymerase I subunit RPA43 [K03004]
  polr1e (117737791): DNA-directed RNA polymerase I subunit RPA49 [K03005]
  polr2a (117747441): DNA-directed RNA polymerase II subunit RPB1 [K03006; EC 2.7.7.6]
  polr2j (117730445): DNA-directed RNA polymerase II subunit RPB11-a [K03008]
  polr2k (117738687): DNA-directed RNA polymerases I, II, and III subunit RPABC4 [K03009]
  polr2b (117737596): DNA-directed RNA polymerase II subunit RPB2 [K03010; EC 2.7.7.6]
  polr2c (117731742): DNA-directed RNA polymerase II subunit RPB3 [K03011]
  polr2d (117741461): DNA-directed RNA polymerase II subunit RPB4 [K03012]
  polr2eb (117729129): DNA-directed RNA polymerases I, II, and III subunit RPABC1 [K03013]
  polr2f (117735669): DNA-directed RNA polymerases I, II, and III subunit RPABC2 [K03014]
  polr2gl (117737273): DNA-directed RNA polymerase II subunit RPB7 [K03015]
  polr2h (117729468): DNA-directed RNA polymerases I, II, and III subunit RPABC3 [K03016]
  polr2i (117741938): DNA-directed RNA polymerase II subunit RPB9 [K03017]
  polr3a (117748849): DNA-directed RNA polymerase III subunit RPC1 [K03018; EC 2.7.7.6]
  polr3k (117734501): DNA-directed RNA polymerase III subunit RPC11 [K03019]
  polr1d (117737321): DNA-directed RNA polymerases I and III subunit RPAC2 [K03020]
  polr3b (117732584): DNA-directed RNA polymerase III subunit RPC2 [K03021; EC 2.7.7.6]
  polr3h (117735671): DNA-directed RNA polymerase III subunit RPC8 [K03022]
  polr3c (117745014): DNA-directed RNA polymerase III subunit RPC3 [K03023]
  polr3g (117736578): DNA-directed RNA polymerase III subunit RPC7 [K03024]
  polr3glb (117745588): DNA-directed RNA polymerase III subunit RPC7 [K03024]
  polr3f (117736803): DNA-directed RNA polymerase III subunit RPC6 [K03025]
  polr3d (117736280): DNA-directed RNA polymerase III subunit RPC4 [K03026]
  zgc:171971 (117749183): DNA-directed RNA polymerase III subunit RPC4 [K03026]
  polr1c (117744506): DNA-directed RNA polymerases I and III subunit RPAC1 [K03027]
  polr3e (117748629): DNA-directed RNA polymerase III subunit RPC5 [K14721]
  polr2m (117727199): DNA-directed RNA polymerase II subunit GRINL1A [K21987]
  crcp (117743028): DNA-directed RNA polymerase III subunit RPC9 [K25304]
  polr1g (117741400): DNA-directed RNA polymerase I subunit RPA34 [K25436]
